Organism: Spiroplasma litorale. Proteins placed by automatic annotation (unreviewed entries).

Sub-pathway: IMP from hypoxanthine
Step 1 of 1: hypoxanthine phosphoribosyltransferase (EC 2.4.2.8). Genes: hprT (SLITO_v1c09060, A0A0K1W344)
  IMP + diphosphate = hypoxanthine + 5-phospho-alpha-D-ribose 1-diphosphate [RHEA:17973]
  GMP + diphosphate = guanine + 5-phospho-alpha-D-ribose 1-diphosphate [RHEA:25424]

Pathway: IMP biosynthesis via salvage pathway (purine metabolism) in Spiroplasma litorale.
